A KEGG organism pathway
Organism: Anaerococcus vaginalis (Prokaryotes > Bacteria > other Bacillota > Anaerococcus)
Projected from a reference pathway through KEGG orthologs, so not all of it need apply to this organism.

Reactions:
- L-Serine => Pyruvate. L-Serine <=> Pyruvate + Ammonia (R00220, EC 4.3.1.17, 4.3.1.19). Catalysed by L-serine dehydratase: sdaAA (I6H45_05675), sdaAB (I6H45_05680), sdaAB (I6H45_00360), sdaAA (I6H45_00365); threonine dehydratase: I6H45_08010.
- 3-Phospho-D-glycerate <=> 3-Phosphonooxypyruvate. 3-Phospho-D-glycerate + NAD+ <=> 3-Phosphonooxypyruvate + NADH + H+ (R01513, EC 1.1.1.95). Catalysed by D-3-phosphoglycerate dehydrogenase / 2-oxoglutarate reductase: I6H45_08540.
- L-Threonine <=> Glycine. L-Threonine <=> Glycine + Acetaldehyde (R00751, EC 4.1.2.48). Catalysed by threonine aldolase: I6H45_00585.
- Glycine <=> L-Allothreonine. L-Allothreonine <=> Glycine + Acetaldehyde (R06171, EC 4.1.2.48). Catalysed by threonine aldolase: I6H45_00585.
- L-Threonine => 2-Oxobutanoate. L-Threonine <=> 2-Oxobutanoate + Ammonia (R00996, EC 4.3.1.19). Catalysed by threonine dehydratase: I6H45_08010.
- D-Glycerate => 2-Phospho-D-glycerate. D-Glycerate + ATP <=> 2-Phospho-D-glycerate + ADP (R08572, EC 2.7.1.165). Catalysed by glycerate 2-kinase: I6H45_08925.
- 2-Phospho-D-glycerate <=> 3-Phospho-D-glycerate (R01518, EC 5.4.2.11). Catalysed by 2,3-bisphosphoglycerate-dependent phosphoglycerate mutase: gpmA (I6H45_00465).

This pathway is Glycine, serine and threonine metabolism - Anaerococcus vaginalis.
KEGG pathway avg00260
Class: Metabolism > Amino acid metabolism
